L-isoleucine biosynthesis in Bdellovibrio bacteriovorus HD100

Class: Amino-acid biosynthesis. Proteins placed by automatic annotation (unreviewed entries).

Sub-pathway: 2-oxobutanoate from L-threonine
Step 1 of 1: L-serine ammonia-lyase (EC 4.3.1.17). Genes: ilvA (Bd1056, Q6MP14)
  L-serine = pyruvate + NH4(+) [RHEA:19169]

Sub-pathway: L-isoleucine from 2-oxobutanoate
Step 4 of 4: branched-chain-amino-acid transaminase (EC 2.6.1.42). Genes: ilvE (Bd1131, Q6MNU9)
  L-isoleucine + 2-oxoglutarate = (S)-3-methyl-2-oxopentanoate + L-glutamate [RHEA:24801]
  L-valine + 2-oxoglutarate = 3-methyl-2-oxobutanoate + L-glutamate [RHEA:24813]
  L-leucine + 2-oxoglutarate = 4-methyl-2-oxopentanoate + L-glutamate [RHEA:18321]
